Lanosterol biosynthesis in Dromaius novaehollandiae

Class: Terpene metabolism. Proteins placed by automatic annotation (unreviewed entries).

Sub-pathway: lanosterol from farnesyl diphosphate
Step 1 of 3: squalene synthase (EC 2.5.1.21). Genes: ENSDNVG00000018642.1 (A0A8C4KU43)
  2 (2E,6E)-farnesyl diphosphate + NADPH + H(+) = squalene + 2 diphosphate + NADP(+) [RHEA:32295]
  2 (2E,6E)-farnesyl diphosphate + NADH + H(+) = squalene + 2 diphosphate + NAD(+) [RHEA:32299]
  presqualene diphosphate + NADH + H(+) = squalene + diphosphate + NAD(+) [RHEA:22228]
  2 (2E,6E)-farnesyl diphosphate = presqualene diphosphate + diphosphate [RHEA:22672]
  presqualene diphosphate + NADPH + H(+) = squalene + diphosphate + NADP(+) [RHEA:22232]
Step 1 of 3: squalene synthase (EC 2.5.1.21). Genes: ENSDNVG00000018642.1 (A0A8C4KLZ5)
  2 (2E,6E)-farnesyl diphosphate + NADPH + H(+) = squalene + 2 diphosphate + NADP(+) [RHEA:32295]
  2 (2E,6E)-farnesyl diphosphate + NADH + H(+) = squalene + 2 diphosphate + NAD(+) [RHEA:32299]
  presqualene diphosphate + NADPH + H(+) = squalene + diphosphate + NADP(+) [RHEA:22232]
  presqualene diphosphate + NADH + H(+) = squalene + diphosphate + NAD(+) [RHEA:22228]
  2 (2E,6E)-farnesyl diphosphate = presqualene diphosphate + diphosphate [RHEA:22672]
Step 2 of 3: squalene monooxygenase (EC 1.14.14.17). Genes: ENSDNVG00000007877.1 (A0A8C4P6V5)
  squalene + reduced [NADPH--hemoprotein reductase] + O2 = (S)-2,3-epoxysqualene + oxidized [NADPH--hemoprotein reductase] + H2O + H(+) [RHEA:25282]
